Pathway: Fatty acid degradation - Lucilia sericata (common green bottle fly)
KEGG pathway lsq00071
Organism: Lucilia sericata (common green bottle fly) (Eukaryotes > Animals > Insects > Diptera)
Genes are placed on KEGG's reference pathway by orthology. The organism may not use every step.
Class: Metabolism > Lipid metabolism

beta-Oxidation (module M00087, complete in this genome):
Step 1: Palmitoyl-CoA => trans-Hexadec-2-enoyl-CoA. Palmitoyl-CoA + FAD <=> trans-Hexadec-2-enoyl-CoA + FADH2 (R01279, EC 1.3.3.6, 1.3.8.7, 1.3.8.9). Catalysed by acyl-CoA oxidase: 119602186, 119602473, 119602474, 119607566, Acox3 (119607623), ACOX1 (119609090), 119614268; acyl-CoA dehydrogenase: Mcad (119607364); very long chain acyl-CoA dehydrogenase: 119608560, 119608561, 119608567.
Step 2: trans-Hexadec-2-enoyl-CoA <=> (S)-3-Hydroxyhexadecanoyl-CoA. (S)-3-Hydroxyhexadecanoyl-CoA <=> trans-Hexadec-2-enoyl-CoA + H2O (R04738, EC 4.2.1.17). Catalysed by enoyl-CoA hydratase: 119613122, 119613123; enoyl-CoA hydratase / long-chain 3-hydroxyacyl-CoA dehydrogenase: Mtpalpha (119607014).
Step 3: (S)-3-Hydroxyhexadecanoyl-CoA <=> 3-Oxopalmitoyl-CoA. (S)-3-Hydroxyhexadecanoyl-CoA + NAD+ <=> 3-Oxopalmitoyl-CoA + NADH + H+ (R04737, EC 1.1.1.211). Catalysed by enoyl-CoA hydratase / long-chain 3-hydroxyacyl-CoA dehydrogenase: Mtpalpha.
Step 4: 3-Oxopalmitoyl-CoA <=> Tetradecanoyl-CoA + Acetyl-CoA. Tetradecanoyl-CoA + Acetyl-CoA <=> CoA + 3-Oxopalmitoyl-CoA (R03991, EC 2.3.1.16). Catalysed by acetyl-CoA acyltransferase 2: yip2 (119612194); acetyl-CoA acyltransferase: Mtpbeta (119600606).
Step 5: Tetradecanoyl-CoA => trans-Tetradec-2-enoyl-CoA. Tetradecanoyl-CoA + FAD <=> trans-Tetradec-2-enoyl-CoA + FADH2 (R03990, EC 1.3.3.6, 1.3.8.7, 1.3.8.9). Catalysed by acyl-CoA oxidase: 119602186, 119602473, 119602474, 119607566, Acox3, ACOX1, 119614268; acyl-CoA dehydrogenase: Mcad; very long chain acyl-CoA dehydrogenase: 119608560, 119608561, 119608567.
Step 6: trans-Tetradec-2-enoyl-CoA <=> (S)-3-Hydroxytetradecanoyl-CoA. (S)-3-Hydroxytetradecanoyl-CoA <=> trans-Tetradec-2-enoyl-CoA + H2O (R04740, EC 4.2.1.17). Catalysed by enoyl-CoA hydratase: 119613122, 119613123; enoyl-CoA hydratase / long-chain 3-hydroxyacyl-CoA dehydrogenase: Mtpalpha.
Step 7: (S)-3-Hydroxytetradecanoyl-CoA <=> 3-Oxotetradecanoyl-CoA. (S)-3-Hydroxytetradecanoyl-CoA + NAD+ <=> 3-Oxotetradecanoyl-CoA + NADH (R04739, EC 1.1.1.211). Catalysed by enoyl-CoA hydratase / long-chain 3-hydroxyacyl-CoA dehydrogenase: Mtpalpha.
Step 8: 3-Oxotetradecanoyl-CoA <=> Lauroyl-CoA + Acetyl-CoA. Lauroyl-CoA + Acetyl-CoA <=> CoA + 3-Oxotetradecanoyl-CoA (R03858, EC 2.3.1.16). Catalysed by acetyl-CoA acyltransferase 2: yip2; acetyl-CoA acyltransferase: Mtpbeta.
Step 9: Lauroyl-CoA => 2-trans-Dodecenoyl-CoA. Lauroyl-CoA + FAD <=> 2-trans-Dodecenoyl-CoA + FADH2 (R03857, EC 1.3.3.6, 1.3.8.7). Catalysed by acyl-CoA oxidase: 119602186, 119602473, 119602474, 119607566, Acox3, ACOX1, 119614268; acyl-CoA dehydrogenase: Mcad.
Step 10: 2-trans-Dodecenoyl-CoA <=> (S)-3-Hydroxydodecanoyl-CoA. (S)-3-Hydroxydodecanoyl-CoA <=> 2-trans-Dodecenoyl-CoA + H2O (R04170, EC 4.2.1.17). Catalysed by enoyl-CoA hydratase: 119613122, 119613123; enoyl-CoA hydratase / long-chain 3-hydroxyacyl-CoA dehydrogenase: Mtpalpha.
Step 11: (S)-3-Hydroxydodecanoyl-CoA <=> 3-Oxododecanoyl-CoA. (S)-3-Hydroxydodecanoyl-CoA + NAD+ <=> 3-Oxododecanoyl-CoA + NADH + H+ (R04741, EC 1.1.1.211). Catalysed by enoyl-CoA hydratase / long-chain 3-hydroxyacyl-CoA dehydrogenase: Mtpalpha.
Step 12: 3-Oxododecanoyl-CoA <=> Decanoyl-CoA + Acetyl-CoA. Decanoyl-CoA + Acetyl-CoA <=> CoA + 3-Oxododecanoyl-CoA (R04742, EC 2.3.1.16). Catalysed by acetyl-CoA acyltransferase 2: yip2; acetyl-CoA acyltransferase: Mtpbeta.
Step 13: Decanoyl-CoA => trans-Dec-2-enoyl-CoA. Decanoyl-CoA + FAD <=> trans-Dec-2-enoyl-CoA + FADH2 (R04754, EC 1.3.3.6, 1.3.8.7). Catalysed by acyl-CoA oxidase: 119602186, 119602473, 119602474, 119607566, Acox3, ACOX1, 119614268; acyl-CoA dehydrogenase: Mcad.
Step 14: trans-Dec-2-enoyl-CoA <=> (S)-Hydroxydecanoyl-CoA. (S)-Hydroxydecanoyl-CoA <=> trans-Dec-2-enoyl-CoA + H2O (R04744, EC 4.2.1.17). Catalysed by enoyl-CoA hydratase: 119613122, 119613123; enoyl-CoA hydratase / long-chain 3-hydroxyacyl-CoA dehydrogenase: Mtpalpha.
Step 15: (S)-Hydroxydecanoyl-CoA <=> 3-Oxodecanoyl-CoA. (S)-Hydroxydecanoyl-CoA + NAD+ <=> 3-Oxodecanoyl-CoA + NADH + H+ (R04743, EC 1.1.1.211). Catalysed by enoyl-CoA hydratase / long-chain 3-hydroxyacyl-CoA dehydrogenase: Mtpalpha.
Step 16: 3-Oxodecanoyl-CoA <=> Octanoyl-CoA + Acetyl-CoA. Octanoyl-CoA + Acetyl-CoA <=> CoA + 3-Oxodecanoyl-CoA (R03778, EC 2.3.1.16). Catalysed by acetyl-CoA acyltransferase 2: yip2; acetyl-CoA acyltransferase: Mtpbeta.
Step 17: Octanoyl-CoA => trans-Oct-2-enoyl-CoA. Octanoyl-CoA + FAD <=> trans-Oct-2-enoyl-CoA + FADH2 (R03777, EC 1.3.3.6, 1.3.8.7). Catalysed by acyl-CoA oxidase: 119602186, 119602473, 119602474, 119607566, Acox3, ACOX1, 119614268; acyl-CoA dehydrogenase: Mcad.
Step 18: trans-Oct-2-enoyl-CoA <=> (S)-3-Hydroxyoctanoyl-CoA. (S)-3-Hydroxyoctanoyl-CoA <=> trans-Oct-2-enoyl-CoA + H2O (R04746, EC 4.2.1.17). Catalysed by enoyl-CoA hydratase: 119613122, 119613123; enoyl-CoA hydratase / long-chain 3-hydroxyacyl-CoA dehydrogenase: Mtpalpha.
Step 19: (S)-3-Hydroxyoctanoyl-CoA <=> 3-Oxooctanoyl-CoA. (S)-3-Hydroxyoctanoyl-CoA + NAD+ <=> 3-Oxooctanoyl-CoA + NADH + H+ (R04745, EC 1.1.1.211). Catalysed by enoyl-CoA hydratase / long-chain 3-hydroxyacyl-CoA dehydrogenase: Mtpalpha.
Step 20: 3-Oxooctanoyl-CoA <=> Hexanoyl-CoA + Acetyl-CoA. Hexanoyl-CoA + Acetyl-CoA <=> CoA + 3-Oxooctanoyl-CoA (R04747, EC 2.3.1.16). Catalysed by acetyl-CoA acyltransferase 2: yip2; acetyl-CoA acyltransferase: Mtpbeta.
Step 21: Hexanoyl-CoA => trans-Hex-2-enoyl-CoA. Hexanoyl-CoA + FAD <=> trans-Hex-2-enoyl-CoA + FADH2 (R04751, EC 1.3.3.6, 1.3.8.5, 1.3.8.7). Catalysed by acyl-CoA oxidase: 119602186, 119602473, 119602474, 119607566, Acox3, ACOX1, 119614268; acyl-CoA dehydrogenase: Mcad; short-chain 2-methylacyl-CoA dehydrogenase: 119601099.
Step 22: trans-Hex-2-enoyl-CoA <=> (S)-Hydroxyhexanoyl-CoA. (S)-Hydroxyhexanoyl-CoA <=> trans-Hex-2-enoyl-CoA + H2O (R04749, EC 4.2.1.17). Catalysed by enoyl-CoA hydratase: 119613122, 119613123; enoyl-CoA hydratase / long-chain 3-hydroxyacyl-CoA dehydrogenase: Mtpalpha.
Step 23: (S)-Hydroxyhexanoyl-CoA <=> 3-Oxohexanoyl-CoA. (S)-Hydroxyhexanoyl-CoA + NAD+ <=> 3-Oxohexanoyl-CoA + NADH + H+ (R04748, EC 1.1.1.211). Catalysed by enoyl-CoA hydratase / long-chain 3-hydroxyacyl-CoA dehydrogenase: Mtpalpha.
Step 24: 3-Oxohexanoyl-CoA <=> Butanoyl-CoA + Acetyl-CoA. Acetyl-CoA + Butanoyl-CoA <=> CoA + 3-Oxohexanoyl-CoA (R01177, EC 2.3.1.16, 2.3.1.9). Catalysed by acetyl-CoA C-acetyltransferase: 119602328, Acat1 (119604685), Acat2 (119608258); acetyl-CoA acyltransferase 2: yip2; acetyl-CoA acyltransferase: Mtpbeta.
Step 25: Butanoyl-CoA => Crotonoyl-CoA. Butanoyl-CoA + FAD <=> FADH2 + Crotonoyl-CoA (R01175, EC 1.3.3.6, 1.3.8.7). Catalysed by acyl-CoA oxidase: 119602186, 119602473, 119602474, 119607566, Acox3, ACOX1, 119614268; acyl-CoA dehydrogenase: Mcad; short-chain 2-methylacyl-CoA dehydrogenase: 119601099.
Step 26: Crotonoyl-CoA <=> (S)-3-Hydroxybutanoyl-CoA. (S)-3-Hydroxybutanoyl-CoA <=> Crotonoyl-CoA + H2O (R03026, EC 4.2.1.17). Catalysed by enoyl-CoA hydratase: 119613122, 119613123; enoyl-CoA hydratase / long-chain 3-hydroxyacyl-CoA dehydrogenase: Mtpalpha.
Step 27: (S)-3-Hydroxybutanoyl-CoA <=> Acetoacetyl-CoA. Reaction R01975. No gene is listed for this step.
Step 28: Acetoacetyl-CoA <=> Acetyl-CoA. 2 Acetyl-CoA <=> CoA + Acetoacetyl-CoA (R00238, EC 2.3.1.16, 2.3.1.9). Catalysed by acetyl-CoA C-acetyltransferase: 119602328, Acat1, Acat2; acetyl-CoA acyltransferase 2: yip2; acetyl-CoA acyltransferase: Mtpbeta.

Further reactions:
* Hexadecanoic acid <=> Palmitoyl-CoA. ATP + Hexadecanoic acid + CoA <=> AMP + Palmitoyl-CoA + Diphosphate (R01280, EC 6.2.1.3). Catalysed by long-chain-fatty-acid---CoA ligase: 119601095, Acsl (119606935); long-chain-fatty-acid---CoA ligase: 119609231, bgm (119609233), 119609235.
* L-Palmitoylcarnitine => Palmitoyl-CoA. Palmitoyl-CoA + L-Carnitine <=> CoA + L-Palmitoylcarnitine (R01923, EC 2.3.1.21). Catalysed by carnitine O-palmitoyltransferase 1, liver isoform: whd (119603738); carnitine O-palmitoyltransferase 2: CPT2 (119614984).
* Glutaryl-CoA => Crotonoyl-CoA. Glutaryl-CoA + FAD <=> FADH2 + Crotonoyl-CoA + CO2 (R02487, EC 1.3.8.6). Catalysed by glutaryl-CoA dehydrogenase: 119603670.
* cis,cis-3,6-Dodecadienoyl-CoA <=> trans,cis-Lauro-2,6-dienoyl-CoA (R04756, EC 5.3.3.8). Catalysed by Delta3-Delta2-enoyl-CoA isomerase: 119612197, 119613639; Delta3-Delta2-enoyl-CoA isomerase: Dci (119607733).
* Primary alcohol <=> Aldehyde. Primary alcohol + NAD+ <=> Aldehyde + NADH + H+ (R00623, EC 1.1.1.1). Catalysed by alcohol dehydrogenase: 119602046, 119616280; S-(hydroxymethyl)glutathione dehydrogenase / alcohol dehydrogenase: Fdh (119604966).
* Aldehyde <=> Fatty acid. Aldehyde + NAD+ + H2O <=> Fatty acid + NADH + H+ (R00631, EC 1.2.1.3). Catalysed by aldehyde dehydrogenase (NAD+): Aldh (119605037), 119614507; aldehyde dehydrogenase family 7 member A1: Aldh7A1 (119613327).

Modules complete in this genome:
* beta-Oxidation, acyl-CoA synthesis (M00086)
* beta-Oxidation (M00087)
